Ubiquinone biosynthesis in Tianweitania sediminis

Class: Cofactor biosynthesis. Proteins placed by automatic annotation (unreviewed entries).

Member: 4-hydroxybenzoate polyprenyltransferase (EC 2.5.1.39). Genes: ubiA (J5Y06_08915, A0A8J7R0F1)
  all-trans-octaprenyl diphosphate + 4-hydroxybenzoate = 4-hydroxy-3-(all-trans-octaprenyl)benzoate + diphosphate [RHEA:27782]
Member: 2-methoxy-6-polyprenyl-1,4-benzoquinol methylase (EC 2.1.1.201); demethylmenaquinone methyltransferase (EC 2.1.1.163). Genes: ubiE (J5Y06_20990, A0A8J7R4P1)
  a 2-methoxy-6-(all-trans-polyprenyl)benzene-1,4-diol + S-adenosyl-L-methionine = a 5-methoxy-2-methyl-3-(all-trans-polyprenyl)benzene-1,4-diol + S-adenosyl-L-homocysteine + H(+) [RHEA:28286]
  a 2-demethylmenaquinol + S-adenosyl-L-methionine = a menaquinol + S-adenosyl-L-homocysteine + H(+) [RHEA:42640]
Member: 3-demethylubiquinol 3-O-methyltransferase (EC 2.1.1.64); 2-polyprenyl-6-hydroxyphenol methylase (EC 2.1.1.222). Genes: ubiG (J5Y06_04560, A0A8J7UG94)
  a 3-demethylubiquinol + S-adenosyl-L-methionine = a ubiquinol + S-adenosyl-L-homocysteine + H(+) [RHEA:44380]
  a 3-(all-trans-polyprenyl)benzene-1,2-diol + S-adenosyl-L-methionine = a 2-methoxy-6-(all-trans-polyprenyl)phenol + S-adenosyl-L-homocysteine + H(+) [RHEA:31411]
Other members. Genes: J5Y06_20070 (A0A8J7R6Q2), J5Y06_02640 (A0A8J7UI95), ubiB (J5Y06_20995, A0A8J7ULU6)
